Organism: Sus scrofa

Ligands in cell-cell communication lists:
1. IL12A (Interleukin-12 subunit alpha): listed by ConnectomeDB2025; inferred from the human pair; PMID 22306691, 8943050
2. IL12B (Interleukin-12 subunit beta): listed by ConnectomeDB2025; inferred from the human pair; PMID 11086056, 9498755

Receptor: IL12RB2
Protein name: Interleukin-12 receptor subunit beta-2